L-serine biosynthesis in Vibrio marinisediminis

Class: Amino-acid biosynthesis. Proteins placed by automatic annotation (unreviewed entries).

Sub-pathway: L-serine from 3-phospho-D-glycerate
Step 1 of 3: phosphoglycerate dehydrogenase (EC 1.1.1.95); 2-oxoglutarate reductase (EC 1.1.1.399). Genes: serA (H2O73_15925, A0A7W2IV89)
  (2R)-3-phosphoglycerate + NAD(+) = 3-phosphooxypyruvate + NADH + H(+) [RHEA:12641]
  (R)-2-hydroxyglutarate + NAD(+) = 2-oxoglutarate + NADH + H(+) [RHEA:49612]
Step 2 of 3: phosphoserine transaminase (EC 2.6.1.52). Genes: serC (H2O73_11960, A0A7W2FRT4)
  O-phospho-L-serine + 2-oxoglutarate = 3-phosphooxypyruvate + L-glutamate [RHEA:14329]
  4-(phosphooxy)-L-threonine + 2-oxoglutarate = (R)-3-hydroxy-2-oxo-4-phosphooxybutanoate + L-glutamate [RHEA:16573]
Step 3 of 3: phosphoserine phosphatase (EC 3.1.3.3). Genes: serB (H2O73_08075, A0A7W2ITF6)
  O-phospho-L-serine + H2O = L-serine + phosphate [RHEA:21208]
  O-phospho-D-serine + H2O = D-serine + phosphate [RHEA:24873]
